L-leucine biosynthesis in Aeromicrobium phoceense

Class: Amino-acid biosynthesis. Proteins placed by automatic annotation (unreviewed entries).

Sub-pathway: L-leucine from 3-methyl-2-oxobutanoate
Step 1 of 4: 2-isopropylmalate synthase (EC 2.3.3.13). Genes: leuA (H1W00_08495, A0A838XNH3)
  3-methyl-2-oxobutanoate + acetyl-CoA + H2O = (2S)-2-isopropylmalate + CoA + H(+) [RHEA:21524]
Step 2 of 4: 3-isopropylmalate dehydratase (EC 4.2.1.33). Genes: leuD (H1W00_08770, A0A838XNJ3), leuC (H1W00_08765, A0A838XNM0)
  (2R,3S)-3-isopropylmalate = (2S)-2-isopropylmalate [RHEA:32287]
Step 3 of 4: 3-isopropylmalate dehydrogenase (EC 1.1.1.85). Genes: leuB (H1W00_09065, A0A838XNS6)
  (2R,3S)-3-isopropylmalate + NAD(+) = 4-methyl-2-oxopentanoate + CO2 + NADH [RHEA:32271]
Step 4 of 4: branched-chain-amino-acid transaminase (EC 2.6.1.42). Genes: H1W00_09070 (A0A838XNP8)
  L-isoleucine + 2-oxoglutarate = (S)-3-methyl-2-oxopentanoate + L-glutamate [RHEA:24801]
  L-leucine + 2-oxoglutarate = 4-methyl-2-oxopentanoate + L-glutamate [RHEA:18321]
  L-valine + 2-oxoglutarate = 3-methyl-2-oxobutanoate + L-glutamate [RHEA:24813]
